# Riboflavin metabolism - Polaribacter pectinis
KEGG pathway ppec00740
Organism: Polaribacter pectinis (Prokaryotes > Bacteria > Bacteroidota > Polaribacter)
Projected from a reference pathway through KEGG orthologs, so not all of it need apply to this organism.
Only part of this genome's gene assignments is listed here.
Class: Metabolism > Metabolism of cofactors and vitamins

[Riboflavin biosynthesis, plants and bacteria, GTP => riboflavin/FMN/FAD (module M00125, partly present)]
Step 1: GTP => 2,5-Diamino-6-(5-phospho-D-ribosylamino)pyrimidin-4(3H)-one. GTP + 4 H2O <=> Formate + 2,5-Diamino-6-(5-phospho-D-ribosylamino)pyrimidin-4(3H)-one + 2 Orthophosphate (R00425, EC 3.5.4.25). Catalysed by 3,4-dihydroxy 2-butanone 4-phosphate synthase / GTP cyclohydrolase II: ribB (H9W90_05315).
Step 2: 2,5-Diamino-6-(5-phospho-D-ribosylamino)pyrimidin-4(3H)-one => 5-Amino-6-(5'-phosphoribosylamino)uracil. 2,5-Diamino-6-(5-phospho-D-ribosylamino)pyrimidin-4(3H)-one + H2O <=> 5-Amino-6-(5'-phosphoribosylamino)uracil + Ammonia (R03459, EC 3.5.4.26). Catalysed by diaminohydroxyphosphoribosylaminopyrimidine deaminase / 5-amino-6-(5-phosphoribosylamino)uracil reductase: ribD (H9W90_06760).
Step 3: 5-Amino-6-(5'-phosphoribosylamino)uracil => 5-Amino-6-(5'-phospho-D-ribitylamino)uracil. 5-Amino-6-(5'-phospho-D-ribitylamino)uracil + NADP+ <=> 5-Amino-6-(5'-phosphoribosylamino)uracil + NADPH + H+ (R03458, EC 1.1.1.193). Catalysed by diaminohydroxyphosphoribosylaminopyrimidine deaminase / 5-amino-6-(5-phosphoribosylamino)uracil reductase: ribD.
Step 4: 5-Amino-6-(5'-phospho-D-ribitylamino)uracil => 5-Amino-6-(1-D-ribitylamino)uracil. Reaction R07280.
Step 5: New starting compound: D-Ribulose 5-phosphate => L-3,4-Dihydroxybutan-2-one 4-phosphate. D-Ribulose 5-phosphate <=> L-3,4-Dihydroxybutan-2-one 4-phosphate + Formate (R07281, EC 4.1.99.12). Catalysed by 3,4-dihydroxy 2-butanone 4-phosphate synthase / GTP cyclohydrolase II: ribB.
Step 6: 5-Amino-6-(1-D-ribitylamino)uracil + L-3,4-Dihydroxybutan-2-one 4-phosphate => 6,7-Dimethyl-8-(D-ribityl)lumazine. 5-Amino-6-(1-D-ribitylamino)uracil + L-3,4-Dihydroxybutan-2-one 4-phosphate <=> 6,7-Dimethyl-8-(D-ribityl)lumazine + 2 H2O + Orthophosphate (R04457, EC 2.5.1.78). Catalysed by 6,7-dimethyl-8-ribityllumazine synthase: H9W90_03445.
Step 7: 6,7-Dimethyl-8-(D-ribityl)lumazine => Riboflavin. 2 6,7-Dimethyl-8-(D-ribityl)lumazine <=> Riboflavin + 5-Amino-6-(1-D-ribitylamino)uracil (R00066, EC 2.5.1.9). Catalysed by riboflavin synthase: H9W90_14035.
Step 8: Riboflavin => FMN. ATP + Riboflavin <=> ADP + FMN (R00549, EC 2.7.1.26). Catalysed by riboflavin kinase / FMN adenylyltransferase: H9W90_12840.
Step 9: FMN => FAD. ATP + FMN <=> Diphosphate + FAD (R00161, EC 2.7.7.2). Catalysed by riboflavin kinase / FMN adenylyltransferase: H9W90_12840.
